AGORA2 Rudanella lutea DSM 19387: Arginine and proline metabolism
Organism: Rudanella lutea DSM 19387
31 reactions and 27 genes.

1. 1-Pyrroline-4-hydroxy-2-carboxylate aminohydrolase (decyclizing) (1P4H2CBXLAH), EC 3.5.4.22
   1-Pyrroline-4-hydroxy-2-carboxylate + H2O + H+ ⇌ 2,5-Dioxopentanoate + Ammonium  (cytosol)
   Genes: g.29244.CDS.17 or g.29244.CDS.3371
   MetaNetX MNXR93752

2. trans-4-Hydroxy-L-proline 2-epimerase (4HPROI), EC 5.1.1.8
   trans-4-hydroxy-L-proline ⇌ cis-4-Hydroxy-D-proline  (cytosol)
   Genes: g.29244.CDS.111
   MetaNetX MNXR85052

3. 5-deoxyadenosine nuclosidase (5DOAN)
   5-Deoxyadenosine + H2O → 5-deoxyribose + Adenine  (cytosol)

4. N-acetylornithine carbamoyltransferase (ACOCT), EC 2.1.3.9
   N(2)-acetyl-L-ornithine + Carbamoyl phosphate → N-Acetyl-L-citrulline + phosphate  (cytosol)
   Genes: 1089547.3.peg.4624
   MetaNetX MNXR8742

5. acetylornithine transaminase (ACOTA), EC 2.6.1.11
   N(2)-acetyl-L-ornithine + 2-Oxoglutarate ⇌ 2-acetamido-5-oxopentanoate + L-glutamate  (cytosol)
   Genes: 1089547.3.4429_7.peg
   MetaNetX MNXR30610

6. glutamate 5-kinase (GLU5K), EC 2.7.2.11
   ATP + L-glutamate → ADP + L-Glutamate 5-phosphate  (cytosol)
   Genes: 1089547.3.4398.peg
   MetaNetX MNXR32778

7. Glutamate-5-semialdehyde dehydrogenase, reversible (G5SDr), EC 1.2.1.41
   L-Glutamate 5-phosphate + H+ + NADPH ⇌ L-Glutamate 5-semialdehyde + NADP+ + phosphate  (cytosol)
   Genes: 1089547.3.1952.peg
   MetaNetX MNXR2454

8. ornithine transacetylase (ORNTAC), EC 2.3.1.35
   N(2)-acetyl-L-ornithine + L-glutamate ⇌ N-acetyl-L-glutamate(2-) + Ornithine  (cytosol)
   Genes: 1089547.3.1489_17.peg
   MetaNetX MNXR32051

9. acetylglutamate kinase (ACGK), EC 2.7.2.8
   N-acetyl-L-glutamate(2-) + ATP → N-acetyl-L-gamma-glutamyl phosphate(3-) + ADP  (cytosol)
   Genes: 1089547.3.peg.4625
   MetaNetX MNXR382

10. ornithine transaminase (ORNTA), EC 2.6.1.13
   2-Oxoglutarate + Ornithine → L-Glutamate 5-semialdehyde + L-glutamate  (cytosol)
   Genes: g.29244.CDS.2418
   MetaNetX MNXR32050

11. Adenosylmethionine Decarboxylase (ADMDCr), EC 4.1.1.50
   S-Adenosyl-L-methionine + H+ ⇌ S-Adenosylmethioninamine + CO2  (cytosol)
   Genes: g.29244.CDS.1614
   MetaNetX MNXR484

12. amidase (AMID), EC 3.5.1.4
   4-Guanidinobutanamide + H2O → 4-Guanidinobutanoate + Ammonium  (cytosol)
   Genes: g.29244.CDS.106
   MetaNetX MNXR81677

13. amidase (AMID2), EC 3.5.1.4
   H2O + 2-Phenylacetamide → Ammonium + phenylacetate  (cytosol)
   Genes: g.29244.CDS.106
   MetaNetX MNXR81678

14. amidase (AMID4), EC 3.5.1.4
   Acetamide + H2O → Acetate + Ammonium  (cytosol)
   Genes: g.29244.CDS.106
   MetaNetX MNXR81680

15. amidase (AMID5), EC 3.5.1.4
   Acrylamide + H2O → acrylate + Ammonium  (cytosol)
   Genes: g.29244.CDS.106
   MetaNetX MNXR81681

16. Arginine deiminase (ARGDA), EC 3.5.3.6
   L-arginine + H2O → L-citrulline + Ammonium  (cytosol)
   Genes: g.29244.CDS.4115 or g.29244.CDS.4115
   MetaNetX MNXR81722

17. arginine decarboxylase (ARGDC), EC 4.1.1.19
   L-arginine + H+ → agmatinium(2+) + CO2  (cytosol)
   Genes: g.29244.CDS.2773
   MetaNetX MNXR778

18. Agmantine deiminase (AGMD), EC 3.5.3.12
   agmatinium(2+) + H2O → N-Carbamoylputrescine + Ammonium  (cytosol)
   Genes: g.29244.CDS.387
   MetaNetX MNXR81576

19. L-Erythro-4-Hydroxyglutamate:2-Oxoglutarate Aminotransferase (EHGLAT), EC 2.6.1.1
   2-Oxoglutarate + erythro-4-hydroxy-L-glutamate(1-) → 4-hydroxy-2-oxoglutarate(2-) + L-glutamate  (cytosol)
   Genes: g.29244.CDS.3139 or g.29244.CDS.3688 or g.29244.CDS.2153 or g.29244.CDS.696
   MetaNetX MNXR33771

20. 2-dehydro-3-deoxy-phosphogluconate aldolase (DDPGA), EC 4.1.2.14
   4-hydroxy-2-oxoglutarate(2-) ⇌ glyoxylate + Pyruvate  (cytosol)
   Genes: (g.29244.CDS.4173 and g.29244.CDS.4173) or g.29244.CDS.4173
   MetaNetX MNXR1487

21. gamma-glutamyl-gamma aminobutyric acid dehydrogenase (GGGABADr), EC 1.2.1.-
   gamma-glutamyl-gamma-butyraldehyde + H2O + NADP+ ⇌ gamma-glutamyl-gamma aminobutyric acid + 2 H+ + NADPH  (cytosol)
   Genes: g.29244.CDS.3070
   MetaNetX MNXR2598

22. Gamma-glutamyl-gamma aminobutyric acid dehydrogenase, NAD (GGGABARr), EC 1.2.1.-
   gamma-glutamyl-gamma-butyraldehyde + H2O + NAD+ ⇌ gamma-glutamyl-gamma aminobutyric acid + 2 H+ + NADH  (cytosol)
   Genes: g.29244.CDS.3070
   MetaNetX MNXR85589

23. methylthioadenosine nucleosidase (MTAN), EC 3.2.2.16
   5-Methylthioadenosine + H2O → 5-Methylthio-D-ribose + Adenine  (cytosol)
   Genes: g.29244.CDS.278 and g.29244.CDS.278
   MetaNetX MNXR3638

24. 5-methylthioribose kinase (MTRK), EC 2.7.1.100
   5-Methylthio-D-ribose + ATP → 5-Methylthio-5-deoxy-D-ribose 1-phosphate + ADP + H+  (cytosol)
   Genes: g.29244.CDS.4956
   MetaNetX MNXR3651

25. L-ProlineNADP+ 5-oxidoreductase (P5CRyr), EC 1.5.1.2
   NADP+ + L-proline ⇌ 1-Pyrroline-5-carboxylate + 2 H+ + NADPH  (cytosol)
   Genes: 1089547.3.peg.2329
   MetaNetX MNXR7299

26. L-ProlineNAD+ 5-Oxidoreductase (PRO1x), EC 1.5.1.2, 1.5.99.8
   NAD+ + L-proline → 1-Pyrroline-5-carboxylate + 2 H+ + NADH  (cytosol)
   Genes: g.29244.CDS.2770
   Rhea 14108; KEGG R01248; MetaNetX MNXR102303

27. Proline Dehydrogenase (PROD2), EC 1.5.-.-, 1.5.99.8
   FAD + L-proline → 1-Pyrroline-5-carboxylate + FADH2 + H+  (cytosol)
   Genes: g.29244.CDS.4387
   KEGG R10507; MetaNetX MNXR103187

28. Proline dehydrogenase (trans-4-Hydroxy-L-proline) (PROD3), EC 1.5.99.8
   trans-4-hydroxy-L-proline + FAD ⇌ L-1-Pyrroline-3-hydroxy-5-carboxylate + FADH2 + H+  (cytosol)
   Genes: g.29244.CDS.4387
   MetaNetX MNXR85051

29. proline racemase (PROLR), EC 5.1.1.4
   L-proline ⇌ D-proline  (cytosol)
   Genes: g.29244.CDS.111
   MetaNetX MNXR5681

30. Succinylarginine dihydrolase (SADH), EC 2.6.1.69
   2 H2O + 2 H+ + N2-Succinyl-L-arginine → CO2 + 2 Ammonium + N2-Succinyl-L-ornithine  (cytosol)
   Genes: g.29244.CDS.4115
   MetaNetX MNXR84149

31. urease (UREA), EC 3.5.1.5
   H2O + 2 H+ + Urea → CO2 + 2 Ammonium  (cytosol)
   Genes: g.29244.CDS.787
   MetaNetX MNXR84402